Ascorbate and aldarate metabolism - Selenomonas sp. oral taxon 920
KEGG pathway selt00053
Organism: Selenomonas sp. oral taxon 920 (Prokaryotes > Bacteria > other Bacillota > Selenomonas)
Projected from a reference pathway through KEGG orthologs, so not all of it need apply to this organism.
Class: Metabolism > Carbohydrate metabolism

## Ascorbate degradation, ascorbate => D-xylulose-5P (module M00550, partly present)
(1) Ascorbate => L-Ascorbate 6-phosphate. Protein N(pi)-phospho-L-histidine + Ascorbate <=> Protein histidine + L-Ascorbate 6-phosphate (R07671, EC 2.7.1.194). Catalysed by ascorbate PTS system EIIA or EIIAB component: BCS37_08930; ascorbate PTS system EIIB component: BCS37_08920; ascorbate PTS system EIIC component: BCS37_08915.
(2) L-Ascorbate 6-phosphate => 3-Dehydro-L-gulonate 6-phosphate. L-Ascorbate 6-phosphate + H2O <=> 3-Dehydro-L-gulonate 6-phosphate (R07677, EC 3.1.1.-). Catalysed by L-ascorbate 6-phosphate lactonase: BCS37_08925.
(3) 3-Dehydro-L-gulonate 6-phosphate => L-Xylulose 5-phosphate. Reaction R07125. No gene is listed for this step.
(4) L-Xylulose 5-phosphate => L-Ribulose 5-phosphate. Reaction R03244. No gene is listed for this step.
(5) L-Ribulose 5-phosphate <=> D-Xylulose 5-phosphate (R05850, EC 5.1.3.4). Catalysed by L-ribulose-5-phosphate 4-epimerase: BCS37_02420.

## Further reactions
  UDP-glucose => UDP-glucuronate. UDP-glucose + H2O + 2 NAD+ <=> UDP-glucuronate + 2 NADH + 2 H+ (R00286, EC 1.1.1.22). Catalysed by UDPglucose 6-dehydrogenase: BCS37_02295.
